UMP biosynthesis via de novo pathway in Aerococcus agrisoli

Class: Pyrimidine metabolism. Proteins placed by automatic annotation (unreviewed entries).

Sub-pathway: (S)-dihydroorotate from bicarbonate
Step 1 of 3: carbamoyl-phosphate synthase (glutamine-hydrolyzing) (EC 6.3.5.5); glutaminase (EC 3.5.1.2). Genes: carA (EF384_05105, A0A3N4GJ02)
  hydrogencarbonate + L-glutamine + 2 ATP + H2O = carbamoyl phosphate + L-glutamate + 2 ADP + phosphate + 2 H(+) [RHEA:18633]
  L-glutamine + H2O = L-glutamate + NH4(+) [RHEA:15889]
Step 1 of 3: carbamoyl-phosphate synthase (glutamine-hydrolyzing) (EC 6.3.5.5); carbamoyl-phosphate synthase (ammonia) (EC 6.3.4.16). Genes: carB (EF384_05100, A0A3N4GE90)
  hydrogencarbonate + L-glutamine + 2 ATP + H2O = carbamoyl phosphate + L-glutamate + 2 ADP + phosphate + 2 H(+) [RHEA:18633]
  hydrogencarbonate + NH4(+) + 2 ATP = carbamoyl phosphate + 2 ADP + phosphate + 2 H(+) [RHEA:18029]
Step 2 of 3: aspartate carbamoyltransferase (EC 2.1.3.2). Genes: pyrB (EF384_01935, A0A3N4GUW5)
  carbamoyl phosphate + L-aspartate = N-carbamoyl-L-aspartate + phosphate + H(+) [RHEA:20013]
Step 3 of 3: dihydroorotase (EC 3.5.2.3). Genes: pyrC (EF384_01940, A0A3N4GTI9)
  (S)-dihydroorotate + H2O = N-carbamoyl-L-aspartate + H(+) [RHEA:24296]

Sub-pathway: UMP from orotate
Step 1 of 2: orotate phosphoribosyltransferase (EC 2.4.2.10). Genes: pyrE (EF384_05910, A0A3N4H5M5)
  orotidine 5'-phosphate + diphosphate = orotate + 5-phospho-alpha-D-ribose 1-diphosphate [RHEA:10380]
Step 2 of 2: orotidine-5'-phosphate decarboxylase (EC 4.1.1.23). Genes: pyrF (EF384_05915, A0A3N4GDX3)
  orotidine 5'-phosphate + H(+) = UMP + CO2 [RHEA:11596]

Not placed at a step:
Member: dihydroorotate oxidase (fumarate) (EC 1.3.98.1). Genes: pyrD (EF384_01945, A0A3N4GHZ6)
  (S)-dihydroorotate + fumarate = orotate + succinate [RHEA:30059]
  (S)-dihydroorotate + A = orotate + AH2 [RHEA:18073]
